Protein biosynthesis > ribosome biogenesis > rRNA biosynthesis > rRNA processing factor (APUM23)
Amborella trichopoda, MapMan bin assignment (PLAZA 5.0)

Identifier: 17.1.1.3
Parent bin: Protein biosynthesis > ribosome biogenesis > rRNA biosynthesis

Genes assigned to this bin (1):
- ATR0099G013
